Tetrahydrofolate biosynthesis in Paraclostridium bifermentans

Class: Cofactor biosynthesis. Proteins placed by automatic annotation (unreviewed entries).

Sub-pathway: 2-amino-4-hydroxy-6-hydroxymethyl-7,8-dihydropteridine diphosphate from 7,8-dihydroneopterin triphosphate
Step 3 of 4: dihydroneopterin aldolase (EC 4.1.2.25). Genes: folB (D4A35_03635, A0A5P3XBL1)
  7,8-dihydroneopterin = 6-hydroxymethyl-7,8-dihydropterin + glycolaldehyde [RHEA:10540]
Step 4 of 4: 2-amino-4-hydroxy-6-hydroxymethyldihydropteridine diphosphokinase (EC 2.7.6.3). Genes: folK (D4A35_03630, A0A5P3XEN0)
  6-hydroxymethyl-7,8-dihydropterin + ATP = (7,8-dihydropterin-6-yl)methyl diphosphate + AMP + H(+) [RHEA:11412]

Sub-pathway: 7,8-dihydrofolate from 2-amino-4-hydroxy-6-hydroxymethyl-7,8-dihydropteridine diphosphate and 4-aminobenzoate
Step 1 of 2: dihydropteroate synthase (EC 2.5.1.15). Genes: folP (D4A35_03640, A0A1X2JK83)
  (7,8-dihydropterin-6-yl)methyl diphosphate + 4-aminobenzoate = 7,8-dihydropteroate + diphosphate [RHEA:19949]
